FAD biosynthesis in Shimwellia blattae DSM 4481 = NBRC 105725

Class: Cofactor biosynthesis. Proteins placed by automatic annotation (unreviewed entries).

Sub-pathway: FAD from FMN
Step 1 of 1: FAD synthase (EC 2.7.7.2); riboflavin kinase (EC 2.7.1.26). Genes: ribF (EBL_c33330, I2BCZ2)
  FMN + ATP + H(+) = FAD + diphosphate [RHEA:17237]
  riboflavin + ATP = FMN + ADP + H(+) [RHEA:14357]
